Arachidonic acid metabolism - Hippoglossus hippoglossus (Atlantic halibut)
KEGG pathway hhip00590
Organism: Hippoglossus hippoglossus (Atlantic halibut) (Eukaryotes > Animals > Fishes > other Teleostei)
Genes are placed on KEGG's reference pathway by orthology. The organism may not use every step.
Class: Metabolism > Lipid metabolism

Reactions:
Phosphatidylcholine <=> Arachidonate. Phosphatidylcholine + H2O <=> 1-Acyl-sn-glycero-3-phosphocholine + Arachidonate (R01317, EC 3.1.1.4). Catalysed by secretory phospholipase A2: 117761185, pla2g12a (117763261), zgc:92162 (117766201), 117767358, 117767676, 117767729, 117771210, 117771212, 117771213, pla2g3 (117771226), proca1 (117772405), pla2g12b (117775943); phospholipase B1, membrane-associated: 117755514, 117756495, 117758817, 117758880; cytosolic phospholipase A2: 117760686, 117766932, 117766933, 117766934, 117766935; calcium-independent phospholipase A2: pla2g6 (117761897); HRAS-like suppressor 3: 117769422, plaat1l (117776712).
Arachidonate => Prostaglandin G2. Arachidonate + 2 Oxygen <=> Prostaglandin G2 (R01590, EC 1.14.99.1). Catalysed by prostaglandin-endoperoxide synthase 1: ptgs1 (117768144), pdcl (117772197); prostaglandin-endoperoxide synthase 2: ptgs2b (117760688).
Prostaglandin G2 => Prostaglandin H2. Prostaglandin H2 + Acceptor + H2O <=> Prostaglandin G2 + Reduced acceptor (R00073, EC 1.14.99.1). Catalysed by prostaglandin-endoperoxide synthase 1: ptgs1, pdcl; prostaglandin-endoperoxide synthase 2: ptgs2b.
Prostaglandin F2alpha => 15-Keto-prostaglandin F2alpha. Prostaglandin F2alpha + NAD+ <=> 15-Keto-prostaglandin F2alpha + NADH + H+ (R02683, EC 1.1.1.141). Catalysed by 15-hydroxyprostaglandin dehydrogenase (NAD): 117773918, 117773919, hpgd (117775073).
Prostaglandin H2 <=> Prostaglandin E2 (R02265, EC 5.3.99.3). Catalysed by microsomal prostaglandin-E synthase 2: ptgesl (117768478); microsomal prostaglandin-E synthase 1: ptges (117772092); cytosolic prostaglandin-E synthase: ptges3a (117764206), ptges3b (117764687).
Prostaglandin E2 => (5Z,13E)-11alpha-Hydroxy-9,15-dioxoprost-5,13-dienoate. Prostaglandin E2 + NAD+ <=> (5Z,13E)-11alpha-Hydroxy-9,15-dioxoprost-5,13-dienoate + NADH + H+ (R02580, EC 1.1.1.141). Catalysed by 15-hydroxyprostaglandin dehydrogenase (NAD): 117773918, 117773919, hpgd.
(5Z,13E)-11alpha-Hydroxy-9,15-dioxoprost-5,13-dienoate => (5Z)-11alpha-Hydroxy-9,15-dioxoprostanoate. (5Z)-11alpha-Hydroxy-9,15-dioxoprostanoate + NAD+ <=> (5Z,13E)-11alpha-Hydroxy-9,15-dioxoprost-5,13-dienoate + NADH + H+ (R04556, EC 1.3.1.48). Catalysed by prostaglandin reductase 3: 117776423; prostaglandin reductase 1: 117752224; prostaglandin reductase 2: ptgr2 (117756357).
(5Z,13E)-11alpha-Hydroxy-9,15-dioxoprost-5,13-dienoate => (5Z)-11alpha-Hydroxy-9,15-dioxoprostanoate. (5Z)-11alpha-Hydroxy-9,15-dioxoprostanoate + NADP+ <=> (5Z,13E)-11alpha-Hydroxy-9,15-dioxoprost-5,13-dienoate + NADPH + H+ (R04557, EC 1.3.1.48). Catalysed by prostaglandin reductase 3: 117776423; prostaglandin reductase 1: 117752224; prostaglandin reductase 2: ptgr2.
Prostaglandin E2 => Prostaglandin F2alpha. Prostaglandin F2alpha + NADP+ <=> Prostaglandin E2 + NADPH + H+ (R02581, EC 1.1.1.184, 1.1.1.189). Catalysed by carbonyl reductase 1: cbr1 (117775513).
Prostaglandin H2 <=> Prostaglandin D2 (R02266, EC 5.3.99.2). Catalysed by prostaglandin-H2 D-isomerase: 117754100, zgc:153704 (117774898).
Prostaglandin H2 <=> Prostaglandin I2 (R02267, EC 5.3.99.4). Catalysed by prostacyclin synthase: 117761812, ptgis (117761956).
Prostaglandin H2 <=> Thromboxane A2 (R02268, EC 5.3.99.5). Catalysed by thromboxane-A synthase: tbxas1 (117763564), 117763565.
Prostaglandin H2 => Prostaglandin F2alpha. Thioredoxin + Prostaglandin H2 <=> Thioredoxin disulfide + Prostaglandin F2alpha (R09506, EC 1.11.1.20). Catalysed by prostamide/prostaglandin F2alpha synthase: prxl2b (117761412).
Arachidonate => 15(S)-HPETE. Arachidonate + Oxygen <=> 15(S)-HPETE (R01593, EC 1.13.11.33). Catalysed by arachidonate 15-lipoxygenase (second type) / 8-lipoxygenase (S-type): 117762223, 117764455, 117765144.
15(S)-HPETE => (15S)-15-Hydroxy-5,8,11-cis-13-trans-eicosatetraenoate. 2 Glutathione + 15(S)-HPETE <=> Glutathione disulfide + (15S)-15-Hydroxy-5,8,11-cis-13-trans-eicosatetraenoate + H2O (R07035, EC 1.11.1.12). Catalysed by phospholipid-hydroperoxide glutathione peroxidase: gpx4a (117760019), 117778055.
Arachidonate => 5(S)-HPETE. Arachidonate + Oxygen <=> 5(S)-HPETE (R01595, EC 1.13.11.34). Catalysed by arachidonate 5-lipoxygenase: alox5a (117775306).
5(S)-HPETE => Leukotriene A4. 5(S)-HPETE <=> Leukotriene A4 + H2O (R03058, EC 1.13.11.34). Catalysed by arachidonate 5-lipoxygenase: alox5a.
Leukotriene A4 => Leukotriene B4. Leukotriene A4 + H2O <=> Leukotriene B4 (R03057, EC 3.3.2.6). Catalysed by leukotriene-A4 hydrolase: lta4h (117757295).
Leukotriene B4 => 12-Keto-leukotriene B4. Leukotriene B4 + NAD+ <=> 12-Keto-leukotriene B4 + H+ + NADH (R03863, EC 1.3.1.48). Catalysed by prostaglandin reductase 3: 117776423; prostaglandin reductase 1: 117752224; prostaglandin reductase 2: ptgr2.
Leukotriene B4 => 12-Keto-leukotriene B4. Leukotriene B4 + NADP+ <=> 12-Keto-leukotriene B4 + H+ + NADPH (R03864, EC 1.3.1.48). Catalysed by prostaglandin reductase 3: 117776423; prostaglandin reductase 1: 117752224; prostaglandin reductase 2: ptgr2.
Leukotriene A4 => Leukotriene C4. Leukotriene A4 + Glutathione <=> Leukotriene C4 (R03059, EC 4.4.1.20). Catalysed by leukotriene-C4 synthase: ltc4s (117769729).
Leukotriene C4 => Leukotriene D4. Leukotriene C4 + H2O <=> Leukotriene D4 + L-Glutamate (R09875, EC 3.4.19.14). Catalysed by gamma-glutamyltranspeptidase / glutathione hydrolase / leukotriene-C4 hydrolase: ggt5a (117767799), ggt1a (117768225), ggt1b (117772003), 117772005, 117772006.
5(S)-HPETE => 5(S)-HETE. 2 Glutathione + 5(S)-HPETE <=> Glutathione disulfide + 5(S)-HETE + H2O (R07034, EC 1.11.1.12). Catalysed by phospholipid-hydroperoxide glutathione peroxidase: gpx4a, 117778055.
Arachidonate => 12(S)-HPETE. Arachidonate + Oxygen <=> 12(S)-HPETE (R01596, EC 1.13.11.31). Catalysed by arachidonate 12-lipoxygenase: alox12 (117751994).
12(S)-HPETE <=> Hepoxilin A3 (R07039, EC 5.4.4.7). Catalysed by hydroperoxy icosatetraenoate dehydratase/isomerase: 117758044, 117758046, 117758047, 117758048, 117758050.
12(S)-HPETE <=> Hepoxilin B3 (R07040, EC 5.4.4.7). Catalysed by hydroperoxy icosatetraenoate dehydratase/isomerase: 117758044, 117758046, 117758047, 117758048, 117758050.
12(S)-HPETE => 12(S)-HETE. 2 Glutathione + 12(S)-HPETE <=> Glutathione disulfide + 12(S)-HETE + H2O (R13043, EC 1.11.1.12). Catalysed by phospholipid-hydroperoxide glutathione peroxidase: gpx4a, 117778055.
12(S)-HPETE => 12-OxoETE. 12(S)-HPETE <=> 12-OxoETE + H2O (R13045, EC 4.2.1.152). Catalysed by hydroperoxy icosatetraenoate dehydratase/isomerase: 117758044, 117758046, 117758047, 117758048, 117758050.
12(R)-HPETE => 12-OxoETE. 12(R)-HPETE <=> 12-OxoETE + H2O (R13044, EC 4.2.1.152). Catalysed by hydroperoxy icosatetraenoate dehydratase/isomerase: 117758044, 117758046, 117758047, 117758048, 117758050.
Arachidonate => 20-HETE. Arachidonate + [Reduced NADPH---hemoprotein reductase] + Oxygen <=> 20-HETE + [Oxidized NADPH---hemoprotein reductase] + H2O (R07041, EC 1.14.14.80). Catalysed by long-chain fatty acid omega-monooxygenase: cyp2u1 (117767306).
Arachidonate => 19(S)-HETE. Arachidonate + [Reduced NADPH---hemoprotein reductase] + Oxygen <=> 19(S)-HETE + [Oxidized NADPH---hemoprotein reductase] + H2O (R07046, EC 1.14.14.80). Catalysed by long-chain fatty acid omega-monooxygenase: cyp2u1.
Arachidonate => 8(S)-HPETE. Arachidonate + Oxygen <=> 8(S)-HPETE (R07053, EC 1.13.11.-). Catalysed by arachidonate 15-lipoxygenase (second type) / 8-lipoxygenase (S-type): 117762223, 117764455, 117765144.
